MapMan bin: Coenzyme metabolism > biotin biosynthesis > 7-keto-8-aminopelargonic acid (KAPA) synthase
Species: Lactuca sativa
Database: MapMan bin assignment (PLAZA 5.0)
Identifier: 7.6.1
Parent bin: Coenzyme metabolism > biotin biosynthesis

Genes assigned to this bin (1):
- Lsat_1_v5_gn_5_9361
